beta-Lactam resistance - Microterricola viridarii
KEGG pathway mvd01501
Organism: Microterricola viridarii (Prokaryotes > Bacteria > Actinomycetota > Microterricola)
Genes are placed on KEGG's reference pathway by orthology. The organism may not use every step.
Class: Human Diseases > Drug resistance: antimicrobial

## Interactions and regulation (reference wiring, genes placed by orthology)
* Key: -> activation, -| inhibition, => induced expression, =| repressed expression, --- binding, -+- dissociation, ..> indirect effect, -/- lost interaction, ... state change.
* AWU67_08270 [penP]/AWU67_08275 [penP]/AWU67_14780 [penP] -| beta-Lactam antibiotics
* beta-Lactam antibiotics -| AWU67_07400 [ftsI]
* beta-Lactam antibiotics -> AWU67_09265 [oppA] group (AWU67_09265 [oppA], AWU67_09260 [oppB], AWU67_09255 [oppC], AWU67_09250 [oppF]) (indirect effect)
* beta-Lactam antibiotics -> AWU67_07255 [blaR1]
* AWU67_09265 [oppA] group -> AWU67_01380 [nagZ] group (AWU67_01380 [nagZ], AWU67_01500 [nagZ], AWU67_05845 [nagZ], AWU67_15485 [nagZ]) (indirect effect)

## Genes
* AWU67_01380: hypothetical protein [K01207; EC 3.2.1.52]
* AWU67_01500: hypothetical protein [K01207; EC 3.2.1.52]
* AWU67_05845: hypothetical protein [K01207; EC 3.2.1.52]
* AWU67_15485: glycosyl hydrolase [K01207; EC 3.2.1.52]
* AWU67_09265: ABC transporter substrate-binding protein [K15580]
* AWU67_09260: ABC transporter permease [K15581]
* AWU67_09255: peptide ABC transporter permease [K15582]
* AWU67_09250: ABC transporter ATP-binding protein [K10823]
* AWU67_07255: hypothetical protein [K02172]
* AWU67_08270: serine hydrolase [K17836; EC 3.5.2.6]
* AWU67_08275: serine hydrolase [K17836; EC 3.5.2.6]
* AWU67_14780: serine hydrolase [K17836; EC 3.5.2.6]
* AWU67_07400: hypothetical protein [K03587; EC 3.4.16.4]
